Transport, extracellular in Brevibacterium sandarakinum DSM 22082
Subsystem of EMBL GEMs Brevibacterium sandarakinum DSM 22082, a genome-scale metabolic model of Brevibacterium sandarakinum DSM 22082. It holds 46 reactions and 43 genes.
The model file names no subsystems; reactions are grouped by the subsystem or pathway that their identifiers have in BiGG, VMH, KEGG or MetaCyc, so a group may be only a fragment of its pathway.

- 4-Aminobutanoate [extracellular space] + H+ [extracellular space] ⇌ 4-Aminobutanoate [cytosol] + H+ [cytosol]. 4 aminobutyrate reversible transport in via proton symport, encoded by WP_092106104.1.
- Acetoacetate [extracellular space] + H+ [extracellular space] ⇌ Acetoacetate [cytosol] + H+ [cytosol]. Acetoacetate transport via proton symport, encoded by WP_092106282.1.
- Acetaldehyde [extracellular space] ⇌ Acetaldehyde [cytosol]. Acetaldehyde reversible transport, spontaneous (no gene).
- N-Acetylneuraminate [extracellular space] + H+ [extracellular space] → N-Acetylneuraminate [cytosol] + H+ [cytosol]. N-acetylneuraminate proton symport, encoded by WP_092102394.1 or WP_092109357.1.
- L-Alanine [extracellular space] + H+ [extracellular space] ⇌ L-Alanine [cytosol] + H+ [cytosol]. L alanine reversible transport via proton symport, encoded by WP_092104367.1 or WP_092104988.1 or WP_092105813.1.
- L-Alanine [extracellular space] + Sodium [extracellular space] → L-Alanine [cytosol] + Sodium [cytosol]. Alanine-Sodium symporter, encoded by WP_092101584.1 or WP_092104988.1.
- L-Arginine [extracellular space] + H+ [extracellular space] → L-Arginine [cytosol] + H+ [cytosol]. L arganine reversible transport via proton symport, encoded by WP_092104217.1 or (WP_092104217.1 and WP_092108825.1).
- L-Arginine [extracellular space] ⇌ L-Arginine [cytosol]. ARGtiDF, encoded by WP_092104765.1.
- Butyrate (n-C4:0) [extracellular space] + H+ [extracellular space] ⇌ Butyrate (n-C4:0) [cytosol] + H+ [cytosol]. Butyrate transport via proton symport, reversible, encoded by WP_092106282.1.
- Benzoate [extracellular space] ⇌ Benzoate [cytosol]. Benzoate transport (diffusion), spontaneous (no gene).
- 1,5-Diaminopentane [cytosol] + H+ [extracellular space] + L-Lysine [extracellular space] → H+ [cytosol] + L-Lysine [cytosol] + 1,5-Diaminopentane [extracellular space]. Lysine/Cadaverine antiporter, no gene assigned.
- L-Lysine [extracellular space] ⇌ L-Lysine [cytosol]. LYStiDF, encoded by WP_092104765.1.
- Choline [extracellular space] + H+ [extracellular space] ⇌ Choline [cytosol] + H+ [cytosol]. Choline transport via proton symport, encoded by WP_092106284.1.
- CO2 [extracellular space] ⇌ CO2 [cytosol]. CO2 transporter via diffusion, spontaneous (no gene).
- Deoxycytidine [extracellular space] + H+ [extracellular space] → Deoxycytidine [cytosol] + H+ [cytosol]. Deoxycytidine transport in via proton symport, no gene assigned.
- H+ [extracellular space] + D-Lactate [extracellular space] ⇌ H+ [cytosol] + D-Lactate [cytosol]. D lactate transport via proton symport, encoded by WP_092105928.1 or WP_092107364.1.
- ATP [cytosol] + H2O [cytosol] + Deoxyribose [extracellular space] → ADP [cytosol] + H+ [cytosol] + Phosphate [cytosol] + Deoxyribose [cytosol]. Deoxyribose transport via ABC system, no gene assigned.
- Ethanolamine [extracellular space] ⇌ Ethanolamine [cytosol]. Ethanolamine transport via diffusion  extracellular, no gene assigned.
- D-Glucose [extracellular space] + H+ [extracellular space] → D-Glucose [cytosol] + H+ [cytosol]. D-glucose transport in via proton symport, encoded by WP_092107860.1.
- D-Glyceraldehyde [extracellular space] ⇌ D-Glyceraldehyde [cytosol]. Glyceraldehyde facilitated diffusion, encoded by WP_092103209.1.
- Glycolate [extracellular space] + H+ [extracellular space] ⇌ Glycolate [cytosol] + H+ [cytosol]. Glycolate transport via proton symport, reversible, encoded by WP_092105928.1.
- Glycerol [cytosol] ⇌ Glycerol [extracellular space]. Glycerol transport via channel, encoded by WP_092103209.1.
- Glycine [extracellular space] + H+ [extracellular space] ⇌ Glycine [cytosol] + H+ [cytosol]. Glycine reversible transport via proton symport, encoded by WP_092104988.1.
- Guanine [extracellular space] + H+ [extracellular space] → Guanine [cytosol] + H+ [cytosol]. Guanine reversible transport via proton symport, encoded by WP_092103535.1.
- H2O [extracellular space] ⇌ H2O [cytosol]. H2O transport via diffusion, encoded by WP_092103481.1 (can also be spontaneous).
- Hydrogen sulfide [extracellular space] ⇌ Hydrogen sulfide [cytosol]. H2St, spontaneous (no gene).
- H+ [extracellular space] + Hypoxanthine [extracellular space] → H+ [cytosol] + Hypoxanthine [cytosol]. Hypoxanthine reversible transport via proton symport, encoded by WP_092103535.1.
- H+ [extracellular space] + L-Idonate [extracellular space] ⇌ H+ [cytosol] + L-Idonate [cytosol]. L-idonate transport via proton symport, reversible (EC 3.6.3), encoded by WP_092106820.1.
- H+ [extracellular space] + Potassium [extracellular space] → H+ [cytosol] + Potassium [cytosol]. Potassium reversible transport  via proton symport, encoded by WP_092103199.1 or WP_092108066.1 or WP_092108791.1 or (WP_092103198.1 and WP_092103199.1).
- H+ [extracellular space] + Lactose [extracellular space] ⇌ H+ [cytosol] + Lactose [cytosol]. Lactose transport via proton symport, no gene assigned.
- H+ [extracellular space] + L-Lactate [extracellular space] ⇌ H+ [cytosol] + L-Lactate [cytosol]. L lactate reversible transport via proton symport, encoded by WP_092102394.1 or WP_092105928.1.
- H+ [extracellular space] + L-Lysine [extracellular space] → H+ [cytosol] + L-Lysine [cytosol]. L lysine reversible transport via proton symport, encoded by WP_092102020.1.
- Sodium [cytosol] + H+ [extracellular space] → H+ [cytosol] + Sodium [extracellular space]. Sodium proton antiporter  HNA is 11, encoded by WP_092102702.1 or WP_092105632.1 or WP_092105634.1 or WP_092105636.1 or WP_092105749.1 or WP_092107032.1 or WP_092109335.1.
- Ammonium [extracellular space] ⇌ Ammonium [cytosol]. Ammonia reversible transport, encoded by WP_092107245.1 (can also be spontaneous).
- O2 [extracellular space] ⇌ O2 [cytosol]. O2 transport  diffusion, spontaneous (no gene).
- H+ [extracellular space] + Phosphate [extracellular space] ⇌ H+ [cytosol] + Phosphate [cytosol]. Phosphate reversible transport via symport, encoded by WP_092106011.1.
- H+ [extracellular space] + (R)-Pantothenate [extracellular space] ⇌ H+ [cytosol] + (R)-Pantothenate [cytosol]. Pantothenate reversible transport via proton symport, encoded by WP_092108729.1.
- H+ [extracellular space] + L-Proline [extracellular space] ⇌ H+ [cytosol] + L-Proline [cytosol]. L proline reversible transport via proton symport, encoded by WP_092102941.1 or WP_092104101.1 or WP_092104899.1 or WP_092105400.1.
- Sodium [extracellular space] + L-Proline [extracellular space] → Sodium [cytosol] + L-Proline [cytosol]. Na+/Proline-L symporter, encoded by WP_092102941.1 or WP_092106002.1.
- H+ [extracellular space] + Pyruvate [extracellular space] ⇌ H+ [cytosol] + Pyruvate [cytosol]. Pyruvate transport in via proton symport, encoded by WP_092102394.1.
- 2 Sodium [extracellular space] + Sulfate [extracellular space] → 2 Sodium [cytosol] + Sulfate [cytosol]. SO4t4 2, encoded by WP_092105688.1.
- Spermidine [cytosol] + H+ [extracellular space] → H+ [cytosol] + Spermidine [extracellular space]. Spermidine transport out via proton antiport, encoded by WP_092108743.1.
- H+ [extracellular space] + Succinate [extracellular space] ⇌ H+ [cytosol] + Succinate [cytosol]. Succinate transport via proton symport, encoded by WP_092104168.1.
- Urea [extracellular space] ⇌ Urea [cytosol]. Urea transport via facilitate diffusion, encoded by WP_092103209.1.
- Ornithine [extracellular space] ⇌ Ornithine [cytosol]. Ornithine transport via diffusion, encoded by WP_092104765.1.
- Ornithine [cytosol] + Putrescine [extracellular space] ⇌ Putrescine [cytosol] + Ornithine [extracellular space]. Putrescine/ornithine antiporter, encoded by WP_092104371.1.